FMN biosynthesis in Metabacillus litoralis

Class: Cofactor biosynthesis. Proteins placed by automatic annotation (unreviewed entries).

Sub-pathway: FMN from riboflavin (ATP route)
Step 1 of 1: riboflavin kinase (EC 2.7.1.26); FAD synthase (EC 2.7.7.2). Genes: A6K24_09245 (A0A179SSN7), ribF (FS935_05895, A0A5C6W224)
  riboflavin + ATP = FMN + ADP + H(+) [RHEA:14357]
  FMN + ATP + H(+) = FAD + diphosphate [RHEA:17237]
